Glycerophospholipid metabolism in Arenimonas caeni

Class: Membrane lipid metabolism. Proteins placed by automatic annotation (unreviewed entries).

Member: glycerol-3-phosphate dehydrogenase [NAD(P)(+)] (EC 1.1.1.94); glycerol-3-phosphate dehydrogenase (NAD(+)) (EC 1.1.1.8). Genes: gpsA (C6N40_06870, A0A2P6M950)
  sn-glycerol 3-phosphate + NAD(+) = dihydroxyacetone phosphate + NADH + H(+) [RHEA:11092]
  sn-glycerol 3-phosphate + NADP(+) = dihydroxyacetone phosphate + NADPH + H(+) [RHEA:11096]
